Aeromonas_bestiarum_S9_bc9_testmultiplegenomes (TheMEMOLab/SalmonMicrobialGenomeAtlas_SMGA): Alanine, aspartate and glutamate metabolism
Organism: Aeromonas bestiarum
21 reactions and 39 genes.
The model file names no subsystems; reactions are grouped by the subsystem or pathway that their identifiers have in BiGG, VMH, KEGG or MetaCyc, so a group may be only a fragment of its pathway.

1. Carbon dioxide ammonia ligase ADP forming carbamate phosphorylating (R_rxn00113), EC 6.3.4.16, 6.3.4.16-
   2 ATP + H2O + CO2 + Ammonium → 3 H+ + 2 ADP + Phosphate + Carbamoyl phosphate  (cytosol)
   Genes: Aeromonas_bestiarum_S9_bc9__testmultiplegenomes.RAST.CDS.2846

2. L Alanine NAD plus oxidoreductase deaminating (R_rxn00278), EC 1.4.1.1
   H2O + Nicotinamide adenine dinucleotide + L-Alanine ⇌ H+ + Pyruvate + Ammonium + Nicotinamide adenine dinucleotide - reduced  (cytosol)
   Genes: Aeromonas_bestiarum_S9_bc9__testmultiplegenomes.RAST.CDS.3457 or Aeromonas_bestiarum_S9_bc9__testmultiplegenomes.RAST.CDS.1041

3. L Alanine 2 oxoglutarate aminotransferase (R_rxn00191), EC 2.6.1.2
   2-Oxoglutarate + L-Alanine ⇌ Pyruvate + L-Glutamate  (cytosol)
   Genes: Aeromonas_bestiarum_S9_bc9__testmultiplegenomes.RAST.CDS.923

4. L Glutamate NADP plus oxidoreductase transaminating (R_rxn00085), EC 1.4.1.13
   Nicotinamide adenine dinucleotide phosphate + 2 L-Glutamate ⇌ H+ + Nicotinamide adenine dinucleotide phosphate - reduced + 2-Oxoglutarate + L-Glutamine  (cytosol)
   Genes: (Aeromonas_bestiarum_S9_bc9__testmultiplegenomes.RAST.CDS.3786 or Aeromonas_bestiarum_S9_bc9__testmultiplegenomes.RAST.CDS.3800 or Aeromonas_bestiarum_S9_bc9__testmultiplegenomes.RAST.CDS.3723 or Aeromonas_bestiarum_S9_bc9__testmultiplegenomes.RAST.CDS.3799 or Aeromonas_bestiarum_S9_bc9__testmultiplegenomes.RAST.CDS.841 or Aeromonas_bestiarum_S9_bc9__testmultiplegenomes.RAST.CDS.3495 or Aeromonas_bestiarum_S9_bc9__testmultiplegenomes.RAST.CDS.2049 or Aeromonas_bestiarum_S9_bc9__testmultiplegenomes.RAST.CDS.3275) and Aeromonas_bestiarum_S9_bc9__testmultiplegenomes.RAST.CDS.840

5. L glutamate NAD plus oxidoreductase deaminating (R_rxn00182), EC 1.4.1.2, 1.4.1.3, 1.4.1.4
   H2O + Nicotinamide adenine dinucleotide + L-Glutamate ⇌ H+ + Ammonium + Nicotinamide adenine dinucleotide - reduced + 2-Oxoglutarate  (cytosol)
   Genes: Aeromonas_bestiarum_S9_bc9__testmultiplegenomes.RAST.CDS.1327

6. L Glutamate NADP plus oxidoreductase deaminating (R_rxn00184), EC 1.4.1.3, 1.4.1.4
   H2O + Nicotinamide adenine dinucleotide phosphate + L-Glutamate ⇌ H+ + Ammonium + Nicotinamide adenine dinucleotide phosphate - reduced + 2-Oxoglutarate  (cytosol)
   Genes: (Aeromonas_bestiarum_S9_bc9__testmultiplegenomes.RAST.CDS.3800 or Aeromonas_bestiarum_S9_bc9__testmultiplegenomes.RAST.CDS.3786 or Aeromonas_bestiarum_S9_bc9__testmultiplegenomes.RAST.CDS.3723 or Aeromonas_bestiarum_S9_bc9__testmultiplegenomes.RAST.CDS.2049 or Aeromonas_bestiarum_S9_bc9__testmultiplegenomes.RAST.CDS.3275 or Aeromonas_bestiarum_S9_bc9__testmultiplegenomes.RAST.CDS.3799 or Aeromonas_bestiarum_S9_bc9__testmultiplegenomes.RAST.CDS.841 or Aeromonas_bestiarum_S9_bc9__testmultiplegenomes.RAST.CDS.3495) or Aeromonas_bestiarum_S9_bc9__testmultiplegenomes.RAST.CDS.840 or Aeromonas_bestiarum_S9_bc9__testmultiplegenomes.RAST.CDS.1917

7. L Aspartate 2 oxoglutarate aminotransferase (R_rxn00260), EC 2.6.1.1
   2-Oxoglutarate + L-Aspartate ⇌ L-Glutamate + Oxaloacetate  (cytosol)
   Genes: Aeromonas_bestiarum_S9_bc9__testmultiplegenomes.RAST.CDS.10 or Aeromonas_bestiarum_S9_bc9__testmultiplegenomes.RAST.CDS.3052 or (Aeromonas_bestiarum_S9_bc9__testmultiplegenomes.RAST.CDS.702 or Aeromonas_bestiarum_S9_bc9__testmultiplegenomes.RAST.CDS.3092 or Aeromonas_bestiarum_S9_bc9__testmultiplegenomes.RAST.CDS.4382)

8. L Glutamate ammonia ligase ADP forming (R_rxn00187), EC 6.3.1.2
   ATP + Ammonium + L-Glutamate → H+ + ADP + Phosphate + L-Glutamine  (cytosol)
   Genes: Aeromonas_bestiarum_S9_bc9__testmultiplegenomes.RAST.CDS.3427 or Aeromonas_bestiarum_S9_bc9__testmultiplegenomes.RAST.CDS.3808

9. L Glutamine amidohydrolase (R_rxn00189), EC 3.5.1.2, 3.5.1.38, 6.3.5.4
   H2O + L-Glutamine → Ammonium + L-Glutamate  (cytosol)
   Genes: Aeromonas_bestiarum_S9_bc9__testmultiplegenomes.RAST.CDS.15 or Aeromonas_bestiarum_S9_bc9__testmultiplegenomes.RAST.CDS.817 or Aeromonas_bestiarum_S9_bc9__testmultiplegenomes.RAST.CDS.2974 or Aeromonas_bestiarum_S9_bc9__testmultiplegenomes.RAST.CDS.816

10. L glutamate 1 carboxy lyase 4 aminobutanoate forming (R_rxn00194), EC 4.1.1.15
   H+ + L-Glutamate → CO2 + 4-Aminobutanoate  (cytosol)
   Genes: Aeromonas_bestiarum_S9_bc9__testmultiplegenomes.RAST.CDS.4517

11. S 1 pyrroline 5 carboxylate NADP plus oxidoreductase (R_rxn00504), EC 1.5.1.12
   2 H2O + Nicotinamide adenine dinucleotide phosphate + 1-Pyrroline-5-carboxylate ⇌ H+ + Nicotinamide adenine dinucleotide phosphate - reduced + L-Glutamate  (cytosol)
   Genes: Aeromonas_bestiarum_S9_bc9__testmultiplegenomes.RAST.CDS.2891

12. L glutamine D fructose 6 phosphate isomerase deaminating (R_rxn00555), EC 2.6.1.16
   L-Glutamine + D-Fructose 6-phosphate ⇌ L-Glutamate + D-Glucosamine 6-phosphate  (cytosol)
   Genes: Aeromonas_bestiarum_S9_bc9__testmultiplegenomes.RAST.CDS.3653

13. L aspartate L glutamine amido ligase AMP forming (R_rxn00416), EC 6.3.5.4
   ATP + H2O + L-Glutamine + L-Aspartate → 2 H+ + Diphosphate + AMP + L-Glutamate + L-Asparagine  (cytosol)
   Genes: Aeromonas_bestiarum_S9_bc9__testmultiplegenomes.RAST.CDS.894

14. L Asparagine amidohydrolase (R_rxn00342), EC 3.5.1.1, 3.5.1.38
   H2O + L-Asparagine → Ammonium + L-Aspartate  (cytosol)
   Genes: Aeromonas_bestiarum_S9_bc9__testmultiplegenomes.RAST.CDS.121 or Aeromonas_bestiarum_S9_bc9__testmultiplegenomes.RAST.CDS.4165

15. L Aspartic acid oxygen oxidoreductase deaminating (R_rxn00262), EC 1.4.3.16, 1.4.3.2
   H2O + O2 + L-Aspartate → Hydrogen peroxide + Ammonium + Oxaloacetate  (cytosol)
   Genes: Aeromonas_bestiarum_S9_bc9__testmultiplegenomes.RAST.CDS.2874

16. L aspartate ammonia ligase AMP forming (R_rxn00340), EC 6.3.1.1, 6.3.5.4
   ATP + Ammonium + L-Aspartate → 2 H+ + Diphosphate + AMP + L-Asparagine  (cytosol)
   Genes: Aeromonas_bestiarum_S9_bc9__testmultiplegenomes.RAST.CDS.3888

17. L Aspartate ammonia lyase (R_rxn00347), EC 3.5.1.38, 4.3.1.1
   L-Aspartate ⇌ Ammonium + Fumarate  (cytosol)
   Genes: Aeromonas_bestiarum_S9_bc9__testmultiplegenomes.RAST.CDS.2808

18. 2 Nomega L argininosuccinate arginine lyase fumarate forming (R_rxn00802), EC 4.3.2.1
   N(omega)-(L-Arginino)succinate ⇌ Fumarate + L-Arginine  (cytosol)
   Genes: Aeromonas_bestiarum_S9_bc9__testmultiplegenomes.RAST.CDS.3079

19. aspartate racemase (R_rxn00348), EC 5.1.1.13
   L-Aspartate ⇌ D-Aspartate  (cytosol)
   Genes: Aeromonas_bestiarum_S9_bc9__testmultiplegenomes.RAST.CDS.4386

20. L Citrulline L aspartate ligase AMP forming (R_rxn01434), EC 6.3.4.5
   ATP + L-Aspartate + L-Citrulline → 2 H+ + Diphosphate + AMP + N(omega)-(L-Arginino)succinate  (cytosol)
   Genes: Aeromonas_bestiarum_S9_bc9__testmultiplegenomes.RAST.CDS.3081

21. Succinate semialdehyde NADP plus oxidoreductase (R_rxn00509), EC 1.2.1.16, 1.2.1.79
   H2O + Nicotinamide adenine dinucleotide phosphate + Succinic semialdehyde → 2 H+ + Nicotinamide adenine dinucleotide phosphate - reduced + Succinate  (cytosol)
   Genes: Aeromonas_bestiarum_S9_bc9__testmultiplegenomes.RAST.CDS.481